Pathway: Sulfur relay system - Methylacidiphilum kamchatkense
KEGG pathway mkc04122
Organism: Methylacidiphilum kamchatkense (Prokaryotes > Bacteria > Verrucomicrobiota > Methylacidiphilum)
Genes are placed on KEGG's reference pathway by orthology. The organism may not use every step.
Class: Genetic Information Processing > Folding, sorting and degradation

Ubiquitin and ubiquitin-like proteins (Ubls) are signalling messengers that control many cellular functions, such as cell proliferation, apoptosis, and DNA repair. It is suggested that Ub-protein modification evolved from prokaryotic sulfurtransfer systems. Molybdenum cofactor (Moco) and thiamin are sulfur-containing cofactors whose biosynthesis includes a key sulfur transfer step that uses unique sulfur carrier proteins, MoaD and ThiS. Ubiquitin, MoaD, and ThiS are all structurally related proteins whose C-termini are activated through adenylation by homologous E1-like enzymes. s2T biosynthesis may share similar chemistry with Moco and thiamin synthesis. In Saccharomyces cerevisiae, Urm1 and Uba4 function as part of a ubl protein conjugation system, though they have sequence homology to bacterial sulfur-transfer enzymes and the ability to function in sulfur transfer.

Interactions and regulation (reference wiring, genes placed by orthology)
- kam1_1199 [iscS] group (kam1_1199 [iscS], kam1_2173 [iscS], kam1_447 [iscS], kam1_995 [iscS]) activates kam1_1134 [TST]/kam1_449 [TST].
- kam1_1199 [iscS] group activates sirA.
- kam1_1241 [moaD] binds thiF.
- kam1_1241 [moaD] activates kam1_425 [MOCS2B].
- kam1_1199 [iscS] group activates thiF.
- kam1_425 [MOCS2B] binds kam1_424 [MOCS2A].

Genes
- kam1_1199: cysteine desulfurase [K04487; EC 2.8.1.7]
- kam1_2173: cysteine desulfurase [K04487; EC 2.8.1.7]
- kam1_447: cysteine desulfurase [K04487; EC 2.8.1.7]
- kam1_995: cysteine desulfurase [K04487; EC 2.8.1.7]
- kam1_1134: rhodanese-like domain-containing protein [K01011; EC 2.8.1.1, 2.8.1.2]
- kam1_449: thiosulfate/3-mercaptopyruvate sulfurtransferase [K01011; EC 2.8.1.1, 2.8.1.2]
- sirA (kam1_173): TusA-related sulfurtransferase [K04085; EC 2.8.1.-]
- kam1_1054: tRNA-specific 2-thiouridylase [K00566; EC 2.8.1.13]
- kam1_424: molybdopterin synthase sulfur carrier subunit [K21232]
- kam1_425: molybdopterin synthase subunit MoaE [K03635; EC 2.8.1.12]
- kam1_423: cyclic pyranopterin monophosphate synthase subunit MoaA [K03639; EC 4.1.99.22]
- kam1_1241: molybdopterin synthase subunit MoaD [K03636]
- thiF (kam1_765): adenylyltransferase/sulfurtransferase [K21147; EC 2.7.7.80, 2.7.7.-, 2.8.1.11, 2.8.1.-]
- kam1_50: cyclic pyranopterin monophosphate synthase subunit MoaC [K03637; EC 4.6.1.17]
- kam1_51: molybdopterin adenylyltransferase [K03831; EC 2.7.7.75]
- kam1_299: sulfur carrier protein [K03154]
